D-ribose degradation in Neokomagataea tanensis

Class: Carbohydrate metabolism. Proteins placed by automatic annotation (unreviewed entries).

Sub-pathway: D-ribose 5-phosphate from beta-D-ribopyranose
Step 2 of 2: ribokinase (EC 2.7.1.15). Genes: rbsK (D5366_07070, A0A4Y6VB49)
  D-ribose + ATP = D-ribose 5-phosphate + ADP + H(+) [RHEA:13697]
